Histidine metabolism in Saccharibacillus kuerlensis DSM 22868
Subsystem of EMBL GEMs Saccharibacillus kuerlensis DSM 22868, a genome-scale metabolic model of Saccharibacillus kuerlensis DSM 22868. It holds 9 reactions and 11 genes.
The model file names no subsystems; reactions are grouped by the subsystem or pathway that their identifiers have in BiGG, VMH, KEGG or MetaCyc, so a group may be only a fragment of its pathway.

1. Allantoate amidinohydrolase  reversible, EC 3.5.3.4
   Allantoate + H2O <=> (-)-Ureidoglycolate + Urea  (cytosol)
   Genes: WP_018976562.1

2. Histidinol-phosphatase, EC 3.1.3.15
   H2O + L-Histidinol phosphate => L-Histidinol + Phosphate  (cytosol)
   Genes: WP_018978430.1 or WP_018979004.1

3. Histidinol dehydrogenase, EC 1.1.1.23
   H2O + L-Histidinol + 2 NAD+ => 3 H+ + L-Histidine + 2 NADH  (cytosol)
   Genes: WP_018979010.1

4. Phosphoribosylpyrophosphate synthetase, EC 2.7.6.1
   ATP + Alpha-D-Ribose 5-phosphate <=> AMP + H+ + 5-Phospho-alpha-D-ribose 1-diphosphate  (cytosol)
   Genes: WP_018978056.1 or WP_018978479.1

5. ATP phosphoribosyltransferase, EC 2.4.2.17
   ATP + 5-Phospho-alpha-D-ribose 1-diphosphate => Diphosphate + 1-(5-Phosphoribosyl)-ATP  (cytosol)
   Genes: WP_018979011.1

6. Phosphoribosyl-ATP pyrophosphatase, EC 3.6.1.31
   H2O + 1-(5-Phosphoribosyl)-ATP => H+ + Diphosphate + 1-(5-Phosphoribosyl)-AMP  (cytosol)
   Genes: WP_018979005.1

7. Phosphoribosyl-AMP cyclohydrolase, EC 3.5.4.19
   H2O + 1-(5-Phosphoribosyl)-AMP => 1-(5-Phosphoribosyl)-5-[(5-phosphoribosylamino)methylideneamino]imidazole-4-carboxamide  (cytosol)
   Genes: WP_018979005.1

8. 1-(5-phosphoribosyl)-5-[(5-phosphoribosylamino)methylideneamino)imidazole-4-carboxamide isomerase, EC 5.3.1.16
   1-(5-Phosphoribosyl)-5-[(5-phosphoribosylamino)methylideneamino]imidazole-4-carboxamide <=> 5-[(5-phospho-1-deoxyribulos-1-ylamino)methylideneamino]-1-(5-phosphoribosyl)imidazole-4-carboxamide  (cytosol)
   Genes: WP_018979007.1

9. Imidazole-glycerol-3-phosphate synthase, EC 4.1.3.-
   L-Glutamine + 5-[(5-phospho-1-deoxyribulos-1-ylamino)methylideneamino]-1-(5-phosphoribosyl)imidazole-4-carboxamide => 5-Amino-1-(5-Phospho-D-ribosyl)imidazole-4-carboxamide + D-erythro-1-(Imidazol-4-yl)glycerol 3-phosphate + L-Glutamate + H+  (cytosol)
   Genes: WP_018979006.1 and WP_018979008.1